# Polyketide sugar unit biosynthesis - Mycobacterium paraintracellulare
KEGG pathway mir00523
Organism: Mycobacterium paraintracellulare (Prokaryotes > Bacteria > Actinomycetota > Mycobacterium)
The steps and any description are KEGG's general ones. This genome's genes are matched to them by orthology.
Class: Metabolism > Metabolism of terpenoids and polyketides

[dTDP-L-Rha biosynthesis, Glc-1P => dTDP-L-Rha (module M00793, complete in this genome)]
Step 1: D-Glucose 1-phosphate => dTDP-glucose. dTTP + D-Glucose 1-phosphate <=> Diphosphate + dTDP-glucose (R02328, EC 2.7.7.24). Catalysed by glucose-1-phosphate thymidylyltransferase: OCQ_48270.
Step 2: dTDP-glucose => dTDP-4-oxo-6-deoxy-D-glucose. dTDP-glucose <=> dTDP-4-oxo-6-deoxy-D-glucose + H2O (R06513, EC 4.2.1.46). Catalysed by dTDP-glucose 4,6-dehydratase: OCQ_44090, OCQ_47530.
Step 3: dTDP-4-oxo-6-deoxy-D-glucose <=> dTDP-4-dehydro-beta-L-rhamnose (R06514, EC 5.1.3.13). Catalysed by dTDP-4-dehydrorhamnose 3,5-epimerase: OCQ_10300, OCQ_31680, OCQ_44100.
Step 4: dTDP-4-dehydro-beta-L-rhamnose => dTDP-L-rhamnose. dTDP-L-rhamnose + NADP+ <=> dTDP-4-dehydro-beta-L-rhamnose + NADPH + H+ (R02777, EC 1.1.1.133). Catalysed by dTDP-4-dehydrorhamnose reductase: OCQ_42160.

[Further reactions]
dTDP-6-deoxy-beta-L-talose <=> dTDP-L-rhamnose (R10279, EC 5.1.3.25). Catalysed by dTDP-L-rhamnose 4-epimerase: OCQ_31860, OCQ_46070.

[Compounds on the reference map, across all species]
D-Glucose 1-phosphate; dTDP-4-dehydro-beta-L-rhamnose; dTDP-glucose; dTDP-6-deoxy-beta-L-talose; dTDP-L-rhamnose; dTDP-4-amino-4,6-dideoxy-D-glucose; dTDP-D-glucuronate; dTDP-3,4-dioxo-2,6-dideoxy-D-glucose; dTDP-D-fucose; dTDP-4-dimethylamino-4,6-dideoxy-5-C-methyl-D-allose; dTDP-4-oxo-5-C-methyl-L-rhamnose; dTDP-4-amino-4,6-dideoxy-5-C-methyl-D-allose; dTDP-4-oxo-6-deoxy-D-glucose; dTDP-3-oxo-6-deoxy-D-glucose; dTDP-3-oxo-4,6-dideoxy-D-glucose; dTDP-3-amino-3,4,6-trideoxy-D-glucose; dTDP-D-desosamine; dTDP-6-deoxy-D-allose; dTDP-3-methyl-4-oxo-2,6-dideoxy-L-allose; dTDP-L-mycarose; Maltol; dTDP-L-megosamine; dTDP-L-olivose; dTDP-L-oleandrose; dTDP-4-oxo-2,6-dideoxy-D-glucose; dTDP-3-amino-3,6-dideoxy-D-glucose; dTDP-4-oxo-6-deoxy-D-allose; dTDP-4-oxo-2,6-dideoxy-L-mannose; dTDP-4-oxo-2,6-dideoxy-D-allose; dTDP-D-mycaminose; dTDP-3-amino-2,3,6-trideoxy-4-keto-D-glucose; dTDP-5-dimethyl-L-lyxose; dTDP-3-oxo-2,6-dideoxy-D-glucose; dTDP-2,6-dideoxy-D-kanosamine; dTDP-D-angolosamine; dTDP-4-oxo-2,3,6-trideoxy-D-glucose; dTDP-4-amino-2,3,4,6-tetradeoxy-D-glucose; dTDP-D-forosamine; dTDP-3-methyl-4-oxo-2,6-dideoxy-D-glucose; dTDP-3-amino-3,6-dideoxy-alpha-D-galactopyranose; dTDP-3-dimethylamino-3,6-dideoxy-alpha-D-galactopyranose; dTDP-3-dehydro-6-deoxy-alpha-D-galactopyranose; dTDP-3-acetamido-3,6-dideoxy-alpha-D-galactopyranose; dTDP-alpha-D-fucofuranose; dTDP-3-O-methyl-4-oxo-2,6-dideoxy-L-mannose; dTDP-3-N,N-dimethylamino-2,3,6-trideoxy-4-keto-D-glucose; dTDP-3-N,N-dimethylamino-4-oxo-2,3,6-trideoxy-L-allose; dTDP-4-hydroxyamino-4,6-dideoxy-alpha-D-glucose; dTDP-4-deoxy-4-thio-alpha-D-digitoxose; dTDP-3-O-methyl-beta-L-rhamnose; dTDP-4-oxo-alpha-D-xylose; dTDP-4-oxo-2-deoxy-alpha-D-pentos-2-ene; dTDP-4-oxo-2-deoxy-beta-L-xylose; dTDP-4-amino-2,4-dideoxy-beta-L-xylose; dTDP-4-methylamino-2,4-dideoxy-beta-L-xylose; dTDP-4-ethylamino-3-O-methyl-2,4-dideoxy-L-threo-pentopyranose; dTDP-3-methyl-4-oxo-alpha-D-ribopyranose; dTDP-madurosamine

[Modules complete in this genome]
dTDP-L-Rha biosynthesis, Glc-1P => dTDP-L-Rha (M00793)

[Related pathways]
Novobiocin biosynthesis; Amino sugar and nucleotide sugar metabolism; Streptomycin biosynthesis; Biosynthesis of enediyne antibiotics
